Reactions with no subsystem in Paeniclostridium sordellii MGYG HGUT 00157
Subsystem of AGORA2 Paeniclostridium sordellii MGYG HGUT 00157, a genome-scale metabolic model of Paeniclostridium sordellii MGYG HGUT 00157, version 2.01. It holds 1 reaction.

- 0.0030965 10-Formyltetrahydrofolate + 0.0030965 2-Demethylmenaquinone 8 + 0.0030965 5-Methyltetrahydrofolate + 0.0030965 acyl carrier protein + 0.025011 Peptidoglycan polymer (n subunits) + 0.0030965 Adenosylcobalamin + 0.42793 L-alanine + 0.0030965 S-Adenosyl-L-methionine + 0.2467 L-arginine + 0.20083 L-asparagine + 0.20083 L-aspartate + 40.1102 ATP + 0.0030965 calcium(2+) + 0.0030965 Chloride + 0.010648 cardiolipin (tetraoctadecanoyl, n-C18:0) + 0.010648 cardiolipin (14-methyl-hexadecanoyl, anteiso-C17) + 0.010648 cardiolipin (15-methyl-hexadecanoyl, iso-C17) + 0.0030965 CoA + 0.0030965 Co2+ + 0.084104 CTP + 0.0030965 Cu2+ + 0.076147 L-cysteine + 0.023249 dATP + 0.0087996 dCTP + 0.0087996 dGTP + DNA replication + 0.023249 dTTP + 0.0030965 FAD + 0.0030965 Fe2+ + 0.0030965 Fe3+ + 0.21909 L-glutamine + 0.21909 L-glutamate + 0.50987 Glycine + 0.001806 glycerol teichoic acid (n=45), linked, unsubstituted + 0.001806 glycerol teichoic acid (n=45), linked, D-ala substituted + 0.001806 glycerol teichoic acid (n=45), linked, glucose substituted + 0.0030965 Reduced glutathione + 0.13541 GTP + 35.5403 H2O + 0.079264 L-histidine + 0.2418 L-isoleucine + 0.0030965 potassium + 0.37539 L-leucine + 0.28544 L-lysine + 0.1278 L-methionine + 0.0030965 magnesium + 0.0030965 Mn2+ + 0.0030965 Menaquinone 8 + 0.0030965 NAD+ + 0.0030965 NADP+ + 0.010648 phosphatidylethanolamine (dioctadecanoyl, n-C18:0) + 0.010648 Phosphatidylethanolamine (14-methyl-hexadecanoyl, anteiso-C17) + 0.010648 Phosphatidylethanolamine (15-methyl-hexadecanoyl, iso-C17) + 0.010648 Phosphatidylglycerol (dioctadecanoyl, n-C18:0) + 0.010648 Phosphatidylglycerol (14-methyl-hexadecanoyl, anteiso-C17) + 0.010648 Phosphatidylglycerol (15-methyl-hexadecanoyl, iso-C17) + 0.15452 L-phenylalanine + 0.0030965 Protoheme + 0.18435 L-proline + Protein biosynthesis + 0.0030965 Putrescine + 0.0030965 Pyridoxal 5-phosphate + 0.0030965 Ubiquinone-8 + 0.0030965 Riboflavin + RNA transcription + 0.17946 L-serine + 0.0030965 Siroheme + 0.0030965 sulfate + 0.0030965 Spermidine + 0.001885 minor teichoic acid (acetylgalactosamine glucose phosphate, n=30) + 0.001806 teichuronic acid (GlcA + GalNac, 45 repeating unit) + 0.0030965 5,6,7,8-Tetrahydrofolate + 0.0030965 Thiamine diphosphate + 0.21107 L-threonine + 0.047202 L-tryptophan + 0.12068 L-tyrosine + 0.025011 Undecaprenyl diphosphate + 0.001806 UDP-D-glucuronate + 0.090832 UTP + 0.35223 L-valine + 0.0030965 Zinc -> 0.025011 Peptidoglycan polymer (n-1 subunits) + 40 ADP + 0.0030965 apoprotein + Produced biomass + 0.0030965 Cobinamide + 0.0030965 5,6-Dimethylbenzimidazole + 40 H+ + 39.9969 phosphate + 0.48462 Diphosphate in the cytoplasm. bio1, no gene assigned.